PpGpp biosynthesis in Cohnella zeiphila

Class: Purine metabolism. Proteins placed by automatic annotation (unreviewed entries).

Sub-pathway: ppGpp from GTP
Step 1 of 2: GTP diphosphokinase (EC 2.7.6.5). Genes: H7C18_00430 (A0A7X0SG54)
  GTP + ATP = guanosine 3'-diphosphate 5'-triphosphate + AMP [RHEA:22088]

Not placed at a step:
Other members. Genes: H7C18_00655 (A0A7X0SIN2), H7C18_12095 (A0A7X0SKG4)
